Carbohydrate-active enzymes of one genome, by CAZy family (locus or protein name [GenBank protein]).
Glycoside Hydrolases (GH) in 32 proteins; GlycosylTransferases (GT) in 18 proteins; Polysaccharide Lyases (PL) in 2 proteins; Carbohydrate Esterases (CE) in 2 proteins; Carbohydrate-Binding Modules (CBM) in 8 proteins

GH1
  GGS_1200 (BglA) [BAM61338.1]
  GGS_0830 (LacG) [BAM60979.1]
  GGS_1454 (BglA) [BAM61589.1]
  GGS_0557 (BglA) [BAM60713.1]
GH2
  GGS_1444 (LacZ) [BAM61579.1]
  GGS_1279 (fragment) [BAM61417.1]
  GGS_1280 (fragment) [BAM61418.1]
GH3
  GGS_1272 [BAM61410.1]
GH13
  GGS_1716 (AmyB) [BAM61834.1]
  GGS_0522 (AmyS) [BAM60678.1]
  GGS_0219 (DexB) [BAM60392.1]
  GGS_0314 (AmyE) [BAM60480.1]
  GGS_1901 (DexS) [BAM62016.1]
GH23
  GGS_0882 [BAM61031.1]
GH25
  GGS_0590 [BAM60746.1]
GH32
  GGS_1688 (ScrB) [BAM61806.1]
GH35
  GGS_0656 (BgA) [BAM60810.1]
GH38
  GGS_1458 [BAM61593.1]
GH73
  GGS_0787 (Mur1-2) [BAM60937.1]
  GGS_0786 (Mur1-1) [BAM60936.1]
  GGS_1648 [BAM61768.1]
GH77
  GGS_1176 (MalQ) [BAM61314.1]
GH84
  GGS_1455 (HyL) [BAM61590.1]
GH88
  GGS_0622 [BAM60778.1]
GH92
  GGS_1452 [BAM61587.1]
GH125
  GGS_1457 [BAM61592.1]
GH170
  GGS_1199 [BAM61337.1]
GHnc
  GGS_1956 (probable fragment) [BAM62071.1]
GT2
  GGS_0732 [BAM60883.1]
  GGS_0724 (RgpbC) [BAM60875.1]
  GGS_0516 [BAM60672.1]
  GGS_0605 [BAM60761.1]
  GGS_0729 (fragment) [BAM60880.1]
GT4
  GGS_0524 [BAM60680.1]
  GGS_0723 (RgpaC) [BAM60874.1]
  GGS_0523 (fragment) [BAM60679.1]
GT5
  GGS_0696 (GlgA) [BAM60848.1]
GT28
  GGS_1376 (MurG) [BAM61512.1]
GT35
  GGS_1175 (GlgP) [BAM61313.1]
GT51
  GGS_0121 (Pbp1B) [BAM60296.1]
  GGS_1544 (Pbp1A) [BAM61666.1]
  GGS_1871 (Pbp2) [BAM61987.1]
GT119
  GGS_0598 (FtsW) [BAM60754.1]
  GGS_0672 (FtsW) [BAM60825.1]
GTnc
  GGS_0731 [BAM60882.1]
  GGS_0728 (WbbX) [BAM60879.1]
PL12
  GGS_0618 [BAM60774.1]
CE4
  GGS_1292 [BAM61429.1]
CE9
  GGS_1575 (NagA) [BAM61696.1]
CBM34+GH13
  GGS_1186 (AmyB) [BAM61324.1]
CBM41+CBM41+CBM48+GH13
  GGS_0220 (PulA) [BAM60393.1]
CBM41+CBM48+GH13
  GGS_0692 (PulA) [BAM60845.1]
CBM48+GH13
  GGS_0693 (GlgB) [BAM60846.1]
CBM50
  GGS_0487 [BAM60644.1]
CBM70+PL8
  GGS_0628 (HylB) [BAM60784.1]

The entry described above is Streptococcus dysgalactiae subsp. equisimilis RE378.